Organism: Amycolatopsis camponoti. Proteins placed by automatic annotation (unreviewed entries).

Sub-pathway: D-glyceraldehyde 3-phosphate and glycerone phosphate from D-glucose
Step 2 of 4: glucose-6-phosphate isomerase (EC 5.3.1.9). Genes: pgi (AA23TX_02322, A0A6I8LJP7)
  alpha-D-glucose 6-phosphate = beta-D-fructose 6-phosphate [RHEA:11816]
Step 3 of 4: diphosphate--fructose-6-phosphate 1-phosphotransferase (EC 2.7.1.90). Genes: pfp (AA23TX_01884, A0A6I8LIH3)
  beta-D-fructose 6-phosphate + diphosphate = beta-D-fructose 1,6-bisphosphate + phosphate + H(+) [RHEA:13613]
Step 4 of 4: fructose-bisphosphate aldolase (EC 4.1.2.13). Genes: AA23TX_08128 (A0A6I8M5E1)
  beta-D-fructose 1,6-bisphosphate = D-glyceraldehyde 3-phosphate + dihydroxyacetone phosphate [RHEA:14729]

Sub-pathway: D-glyceraldehyde 3-phosphate from glycerone phosphate
Step 1 of 1: triose-phosphate isomerase (EC 5.3.1.1). Genes: tpiA (AA23TX_02313, A0A6I8LK46)
  D-glyceraldehyde 3-phosphate = dihydroxyacetone phosphate [RHEA:18585]

Sub-pathway: pyruvate from D-glyceraldehyde 3-phosphate
Step 2 of 5: phosphoglycerate kinase (EC 2.7.2.3). Genes: pgk (AA23TX_02312, A0A6I8LJN3)
  (2R)-3-phosphoglycerate + ATP = (2R)-3-phospho-glyceroyl phosphate + ADP [RHEA:14801]
Step 3 of 5: phosphoglycerate mutase (2,3-diphosphoglycerate-dependent) (EC 5.4.2.11); phosphoglycerate mutase (2,3-diphosphoglycerate-independent) (EC 5.4.2.12). Genes: gpmA (AA23TX_08885, A0A6I8M0R1)
  (2R)-2-phosphoglycerate = (2R)-3-phosphoglycerate [RHEA:15901]
Step 4 of 5: phosphopyruvate hydratase (EC 4.2.1.11). Genes: eno (AA23TX_00461, A0A6I8LF26), eno (AA23TX_07370, A0A6I8M4B3)
  (2R)-2-phosphoglycerate = phosphoenolpyruvate + H2O [RHEA:10164]
Step 5 of 5: pyruvate kinase (EC 2.7.1.40). Genes: AA23TX_01893 (A0A6I8LIV4)
  pyruvate + ATP = phosphoenolpyruvate + ADP + H(+) [RHEA:18157]

Pathway: glycolysis (carbohydrate degradation) in Amycolatopsis camponoti.
